Organism: Arsenicicoccus oral taxon 190 F0371, genome GCF_001189535.1 (Actinomycetota); 5 of 13 orthologous groups of one pathway present.

- PanC, Pantothenate synthetase (pantoate--beta-alanine ligase, AMP-forming) (COG0414; EC 6.3.2.1): ADJ73_RS06755 (WP_082176793.1, 311 aa)
  (R)-pantoate + beta-alanine + ATP = (R)-pantothenate + AMP + diphosphate + H(+)
- CoaA, Pantothenate kinase (COG1072; EC 2.7.1.33): ADJ73_RS00330 (WP_050349160.1, 327 aa), ADJ73_RS05015 (WP_082176748.1, 231 aa)
  (R)-pantothenate + ATP = (R)-4'-phosphopantothenate + ADP + H(+)
- CoaBC, Phosphopantothenoylcysteine synthetase (COG0452; EC 4.1.1.36;EC 6.3.2.5): ADJ73_RS11225 (WP_050348333.1, 428 aa)
  N-[(R)-4-phosphopantothenoyl]-L-cysteine + H(+) = (R)-4'-phosphopantetheine + CO2; (R)-4'-phosphopantothenate + L-cysteine + CTP = N-[(R)-4-phosphopantothenoyl]-L-cysteine + CMP + diphosphate + H(+)
- CoaD, Phosphopantetheine adenylyltransferase (COG0669; EC 2.7.7.3): ADJ73_RS15000 (WP_050348936.1, 163 aa)
  (R)-4'-phosphopantetheine + ATP + H(+) = 3'-dephospho-CoA + diphosphate
- CoaE, Dephospho-CoA kinase (COG0237; EC 2.7.1.24): ADJ73_RS11490 (WP_050348374.1, 397 aa)
  3'-dephospho-CoA + ATP = ADP + CoA + H(+)
Not found in this genome: PanB (COG0413), PanE (COG1893), PanD (COG0853), GadA (COG0076), aPPS (COG1701), PanK (COG5146), PoK (COG1829), CAB4 (COG1019)

Pathway or system: Pantothenate/CoA biosynthesis.
